A KEGG organism pathway
Organism: Anas platyrhynchos (mallard) (Eukaryotes > Animals > Birds > Anseriformes)
Projected from a reference pathway through KEGG orthologs, so not all of it need apply to this organism.

Reaction sequence 1:
Step 1: D-Glucose 1-phosphate => UDP-glucose. UTP + D-Glucose 1-phosphate <=> Diphosphate + UDP-glucose (R00289, EC 2.7.7.9). Catalysed by UTP--glucose-1-phosphate uridylyltransferase: UGP2 (101794672).
Step 2: UDP-glucose => UDP-glucuronate. UDP-glucose + H2O + 2 NAD+ <=> UDP-glucuronate + 2 NADH + 2 H+ (R00286, EC 1.1.1.22). Catalysed by UDPglucose 6-dehydrogenase: UGDH (101795172).
Step 3: UDP-glucuronate <=> beta-D-Glucuronoside. UDP-glucuronate + ROH <=> UDP + beta-D-Glucuronoside (R01383, EC 2.4.1.17). Catalysed by glucuronosyltransferase: 101802378, 101796668, 110353250.
Step 4: beta-D-Glucuronoside => D-Glucuronate. H2O + beta-D-Glucuronoside <=> D-Glucuronate + Alcohol (R01478, EC 3.2.1.31). Catalysed by beta-glucuronidase: GUSB (101793510); klotho: KL (101799291).
Step 5: D-Glucuronate <=> L-Gulonate. L-Gulonate + NADP+ <=> D-Glucuronate + NADPH + H+ (R01481, EC 1.1.1.2). Catalysed by alcohol dehydrogenase (NADP+): AKR1A1 (101804381).
Step 6: L-Gulonate <=> L-Gulono-1,4-lactone. L-Gulono-1,4-lactone + H2O <=> L-Gulonate (R02933, EC 3.1.1.17). Catalysed by gluconolactonase: 101796441, 101796243.
Step 7: L-Gulono-1,4-lactone => Ascorbate. L-Gulono-1,4-lactone + Oxygen <=> L-xylo-Hexulonolactone + Hydrogen peroxide (R03184, EC 1.1.3.8). Catalysed by L-gulonolactone oxidase: 119716498, 101802453. Then: Ascorbate <=> L-xylo-Hexulonolactone (R00647). Non-enzymatic. Alternatively: L-Gulono-1,4-lactone + Oxygen <=> Ascorbate + Hydrogen peroxide (R10053, EC 1.1.3.8). Catalysed by L-gulonolactone oxidase: 119716498, 101802453.

Further reactions:
  myo-Inositol => D-Glucuronate. myo-Inositol + Oxygen <=> D-Glucuronate + H2O (R01184, EC 1.13.99.1). Catalysed by inositol oxygenase: MIOX (119718727).
  UDP-glucuronate => D-Glucuronate. UDP-glucuronate + H2O <=> UDP + D-Glucuronate (R08615, EC 2.4.1.17). Catalysed by glucuronosyltransferase: 101802378, 101796668, 110353250.
  D-Glucuronolactone <=> D-Glucarate. D-Glucuronolactone + NAD+ + 2 H2O <=> D-Glucarate + NADH + H+ (R02957, EC 1.2.1.3). Catalysed by aldehyde dehydrogenase (NAD+): 101792386, 113839590, 113839578, 119713271, ALDH2 (119718518); aldehyde dehydrogenase family 9 member A1: ALDH9A1 (101799816); aldehyde dehydrogenase family 7 member A1: ALDH7A1 (101793275).
  2,5-Dioxopentanoate <=> 2-Oxoglutarate. 2,5-Dioxopentanoate + NADP+ + H2O <=> 2-Oxoglutarate + NADPH + H+ (R00264, EC 1.2.1.3). Catalysed by aldehyde dehydrogenase (NAD+): 101792386, 113839590, 113839578, 119713271, ALDH2.

The pathway described above: Ascorbate and aldarate metabolism - Anas platyrhynchos (mallard)
KEGG pathway apla00053
Class: Metabolism > Carbohydrate metabolism

Modules complete in this genome:
  Ascorbate biosynthesis, animals, glucose-1P => ascorbate (M00129)
